Organism: Sediminibacillus halophilus. Proteins placed by automatic annotation (unreviewed entries).

Sub-pathway: D-ribose 5-phosphate from D-ribulose 5-phosphate (non-oxidative stage)
Step 1 of 1: ribose-5-phosphate isomerase (EC 5.3.1.6). Genes: rpiA (SAMN05216244_1791, A0A1G9R440)
  aldehydo-D-ribose 5-phosphate = D-ribulose 5-phosphate [RHEA:14657]

Sub-pathway: D-ribulose 5-phosphate from D-glucose 6-phosphate (oxidative stage)
Step 1 of 3: glucose-6-phosphate dehydrogenase (NADP(+)) (EC 1.1.1.49); glucose-6-phosphate dehydrogenase [NAD(P)(+)] (EC 1.1.1.363). Genes: zwf (SAMN05216244_2142, A0A1G9RUB6)
  D-glucose 6-phosphate + NADP(+) = 6-phospho-D-glucono-1,5-lactone + NADPH + H(+) [RHEA:15841]
Step 3 of 3: phosphogluconate dehydrogenase (NADP(+)-dependent, decarboxylating) (EC 1.1.1.44). Genes: SAMN05216244_2143 (A0A1G9RWI6)
  6-phospho-D-gluconate + NADP(+) = D-ribulose 5-phosphate + CO2 + NADPH [RHEA:10116]

Pathway: pentose phosphate pathway (carbohydrate degradation) in Sediminibacillus halophilus.
